Pathway: alpha-Linolenic acid metabolism - Tsukamurella paurometabola
KEGG pathway tpr00592
Organism: Tsukamurella paurometabola (Prokaryotes > Bacteria > Actinomycetota > Tsukamurella)
The steps and any description are KEGG's general ones. This genome's genes are matched to them by orthology.
Class: Metabolism > Lipid metabolism

Reactions:
- OPC8-CoA => trans-2-Enoyl-OPC8-CoA. OPC8-CoA + FAD <=> trans-2-Enoyl-OPC8-CoA + FADH2 (R07888, EC 1.3.3.6). Catalysed by acyl-CoA oxidase: Tpau_0678.
- 3-Oxo-OPC8-CoA => OPC6-CoA. OPC6-CoA + Acetyl-CoA <=> CoA + 3-Oxo-OPC8-CoA (R07891, EC 2.3.1.16). Catalysed by acetyl-CoA acyltransferase: Tpau_0775, Tpau_3822, Tpau_3832.
- OPC6-CoA => trans-2-Enoyl-OPC6-CoA. OPC6-CoA + FAD <=> trans-2-Enoyl-OPC6-CoA + FADH2 (R07892, EC 1.3.3.6). Catalysed by acyl-CoA oxidase: Tpau_0678.
- 3-Oxo-OPC6-CoA => OPC4-CoA. OPC4-CoA + Acetyl-CoA <=> CoA + 3-Oxo-OPC6-CoA (R07895, EC 2.3.1.16). Catalysed by acetyl-CoA acyltransferase: Tpau_0775, Tpau_3822, Tpau_3832.
- OPC4-CoA => trans-2-Enoyl-OPC4-CoA. OPC4-CoA + FAD <=> trans-2-Enoyl-OPC4-CoA + FADH2 (R07896, EC 1.3.3.6). Catalysed by acyl-CoA oxidase: Tpau_0678.
- 3-Oxo-OPC4-CoA => (+)-7-Isojasmonic acid CoA. (+)-7-Isojasmonic acid CoA + Acetyl-CoA <=> CoA + 3-Oxo-OPC4-CoA (R07899, EC 2.3.1.16). Catalysed by acetyl-CoA acyltransferase: Tpau_0775, Tpau_3822, Tpau_3832.
